# Valine, leucine and isoleucine degradation - Bombus fervidus (golden northern bumble bee)
KEGG pathway bfer00280
Organism: Bombus fervidus (golden northern bumble bee)
Derived from the reference map by orthology, which does not show that the pathway is active here.
Only part of this genome's gene assignments is listed here.
Class: Metabolism > Amino acid metabolism

[Reactions]
* 4-Methyl-2-oxopentanoate + Thiamin diphosphate => 3-Methyl-1-hydroxybutyl-ThPP. 4-Methyl-2-oxopentanoate + Thiamin diphosphate <=> 3-Methyl-1-hydroxybutyl-ThPP + CO2 (R07601, EC 1.2.4.4). Catalysed by 2-oxoisovalerate dehydrogenase E1 component subunit alpha: Bckdha (139991870).
* 3-Methyl-1-hydroxybutyl-ThPP + Enzyme N6-(lipoyl)lysine <=> [Dihydrolipoyllysine-residue (2-methylpropanoyl)transferase] S-(3-methylbutanoyl)dihydrolipoyllysine + Thiamin diphosphate (R07602, EC 1.2.4.4). Catalysed by 2-oxoisovalerate dehydrogenase E1 component subunit alpha: Bckdha.
* Enzyme N6-(dihydrolipoyl)lysine => Enzyme N6-(lipoyl)lysine. Enzyme N6-(dihydrolipoyl)lysine + NAD+ <=> Enzyme N6-(lipoyl)lysine + NADH + H+ (R07618, EC 1.8.1.4). Catalysed by dihydrolipoyl dehydrogenase: LOC139995549 (139995549).
* 3-Methylbutanoyl-CoA => 3-Methylcrotonyl-CoA. 3-Methylbutanoyl-CoA + FAD <=> 3-Methylcrotonyl-CoA + FADH2 (R04095, EC 1.3.8.7). Catalysed by acyl-CoA dehydrogenase: Mcad (139993547).
* 3-Methylglutaconyl-CoA <=> (S)-3-Hydroxy-3-methylglutaryl-CoA. (S)-3-Hydroxy-3-methylglutaryl-CoA <=> 3-Methylglutaconyl-CoA + H2O (R02085, EC 4.2.1.18). Catalysed by methylglutaconyl-CoA hydratase: LOC139994381 (139994381).
* 3-Methyl-2-oxobutanoic acid + Thiamin diphosphate => 2-Methyl-1-hydroxypropyl-ThPP. 3-Methyl-2-oxobutanoic acid + Thiamin diphosphate <=> 2-Methyl-1-hydroxypropyl-ThPP + CO2 (R07599, EC 1.2.4.4). Catalysed by 2-oxoisovalerate dehydrogenase E1 component subunit alpha: Bckdha.
* 2-Methyl-1-hydroxypropyl-ThPP + Enzyme N6-(lipoyl)lysine <=> [Dihydrolipoyllysine-residue (2-methylpropanoyl)transferase] S-(2-methylpropanoyl)dihydrolipoyllysine + Thiamin diphosphate (R07600, EC 1.2.4.4). Catalysed by 2-oxoisovalerate dehydrogenase E1 component subunit alpha: Bckdha.
* (S)-3-Methyl-2-oxopentanoic acid + Thiamin diphosphate => 2-Methyl-1-hydroxybutyl-ThPP. (S)-3-Methyl-2-oxopentanoic acid + Thiamin diphosphate <=> 2-Methyl-1-hydroxybutyl-ThPP + CO2 (R07603, EC 1.2.4.4). Catalysed by 2-oxoisovalerate dehydrogenase E1 component subunit alpha: Bckdha.
* Enzyme N6-(lipoyl)lysine + 2-Methyl-1-hydroxybutyl-ThPP => [Dihydrolipoyllysine-residue (2-methylpropanoyl)transferase] S-(2-methylbutanoyl)dihydrolipoyllysine + Thiamin diphosphate. 2-Methyl-1-hydroxybutyl-ThPP + Enzyme N6-(lipoyl)lysine <=> [Dihydrolipoyllysine-residue (2-methylpropanoyl)transferase] S-(2-methylbutanoyl)dihydrolipoyllysine + Thiamin diphosphate (R07604, EC 1.2.4.4). Catalysed by 2-oxoisovalerate dehydrogenase E1 component subunit alpha: Bckdha.
* (S)-2-Methylbutanoyl-CoA => 2-Methylbut-2-enoyl-CoA. (S)-2-Methylbutanoyl-CoA + Acceptor <=> 2-Methylbut-2-enoyl-CoA + Reduced acceptor (R03172, EC 1.3.8.7). Catalysed by acyl-CoA dehydrogenase: Mcad.
* 2-Methylacetoacetyl-CoA => Propanoyl-CoA + Acetyl-CoA. Propanoyl-CoA + Acetyl-CoA <=> CoA + 2-Methylacetoacetyl-CoA (R00927, EC 2.3.1.16). Catalysed by acetyl-CoA acyltransferase 2: Yip2 (139986466).
* Acetyl-CoA <=> Acetoacetyl-CoA. 2 Acetyl-CoA <=> CoA + Acetoacetyl-CoA (R00238, EC 2.3.1.16). Catalysed by acetyl-CoA acyltransferase 2: Yip2.
* 2-Methylpropanoyl-CoA => 2-Methylprop-2-enoyl-CoA. 2-Methylpropanoyl-CoA + Acceptor <=> 2-Methylprop-2-enoyl-CoA + Reduced acceptor (R02661, EC 1.3.8.7). Catalysed by acyl-CoA dehydrogenase: Mcad.
* Acetoacetate <=> Acetoacetyl-CoA. Succinyl-CoA + Acetoacetate <=> Succinate + Acetoacetyl-CoA (R00410, EC 2.8.3.5). Catalysed by 3-oxoacid CoA-transferase: Scot (139995352).
